Streptomycin biosynthesis - Caldichromatium japonicum
KEGG pathway cjap00521
Organism: Caldichromatium japonicum (Prokaryotes > Bacteria > other Gammaproteobacteria > Caldichromatium)
The steps and any description are KEGG's general ones. This genome's genes are matched to them by orthology.
Class: Metabolism > Biosynthesis of other secondary metabolites

Streptomycin is an aminocyclitol-aminoglycoside antibiotic produced by Streptomyces griseus. Streptomycin consists of aminocyclitol (streptidine), 6-deoxyhexose (streptose), and N-methyl-L-glucosamine moieties, which are formed by independent biosynthetic pathways. All of the moieties are derived from D-glucose. The streptidine moiety is synthesized via myo-inositol, which is then oxidized at C-1 and transaminated to give scyllo-inosamine. After phosphorylation, the compound is transamidinated by arginine. The same procedure is repeated at the C-3 position. The streptose moiety is made from D-glucose via a dTDP-glucose pathway. The exact biosynthetic route for the N-methyl-L-glucosamine moiety is unknown, though the biosynthetic gene cluster have been proposed.

## dTDP-L-Rha biosynthesis, Glc-1P => dTDP-L-Rha (module M00793, complete in this genome)
Step 1: D-Glucose 1-phosphate => dTDP-glucose. dTTP + D-Glucose 1-phosphate <=> Diphosphate + dTDP-glucose (R02328, EC 2.7.7.24). Catalysed by glucose-1-phosphate thymidylyltransferase: rfbA (GWK36_12405).
Step 2: dTDP-glucose => dTDP-4-oxo-6-deoxy-D-glucose. dTDP-glucose <=> dTDP-4-oxo-6-deoxy-D-glucose + H2O (R06513, EC 4.2.1.46). Catalysed by dTDP-glucose 4,6-dehydratase: rfbB (GWK36_12400).
Step 3: dTDP-4-oxo-6-deoxy-D-glucose <=> dTDP-4-dehydro-beta-L-rhamnose (R06514, EC 5.1.3.13). Catalysed by dTDP-4-dehydrorhamnose 3,5-epimerase: rfbC (GWK36_12410), GWK36_09510.
Step 4: dTDP-4-dehydro-beta-L-rhamnose => dTDP-L-rhamnose. dTDP-L-rhamnose + NADP+ <=> dTDP-4-dehydro-beta-L-rhamnose + NADPH + H+ (R02777, EC 1.1.1.133). Catalysed by dTDP-4-dehydrorhamnose reductase: rfbD (GWK36_12415).

## Further reactions
- D-Glucose 1-phosphate <=> D-Glucose 6-phosphate (R08639, EC 5.4.2.2). Catalysed by phosphoglucomutase: GWK36_04420.
- 1D-myo-Inositol 3-phosphate => myo-Inositol. 1D-myo-Inositol 3-phosphate + H2O <=> myo-Inositol + Orthophosphate (R01187, EC 3.1.3.25). Catalysed by myo-inositol-1(or 4)-monophosphatase: GWK36_05675, GWK36_08725.
- D-Glucose => D-Glucose 6-phosphate. ATP + D-Glucose <=> ADP + D-Glucose 6-phosphate (R00299, EC 2.7.1.2). Catalysed by glucokinase: glk (GWK36_01390).

## Modules complete in this genome
- dTDP-L-Rha biosynthesis, Glc-1P => dTDP-L-Rha (M00793)
